Pathway: Homologous recombination - Gilliamella apis
KEGG pathway gaq03440
Organism: Gilliamella apis (Prokaryotes > Bacteria > other Gammaproteobacteria > Gilliamella)
The steps and any description are KEGG's general ones. This genome's genes are matched to them by orthology.
Class: Genetic Information Processing > Replication and repair

## Genes
  recJ (RAM11_03045): single-stranded-DNA-specific exonuclease RecJ [K07462; EC 3.1.-.-]
  RAM11_08920: single-stranded DNA-binding protein [K03111]
  recF (RAM11_00015): DNA replication/repair protein RecF [K03629]
  recO (RAM11_07010): DNA repair protein RecO [K03584]
  recR (RAM11_06295): recombination mediator RecR [K06187]
  recA (RAM11_10690): recombinase RecA [K03553]
  polA (RAM11_00960): DNA polymerase I [K02335; EC 2.7.7.7]
  ruvA (RAM11_06190): Holliday junction branch migration protein RuvA [K03550]
  ruvB (RAM11_06195): Holliday junction branch migration DNA helicase RuvB [K03551; EC 5.6.2.4]
  recG (RAM11_05100): ATP-dependent DNA helicase RecG [K03655; EC 5.6.2.4]
  recB (RAM11_10105): exodeoxyribonuclease V subunit beta [K03582; EC 3.1.11.5]
  recC (RAM11_00745): exodeoxyribonuclease V subunit gamma [K03583; EC 3.1.11.5]
  recD (RAM11_09745): exodeoxyribonuclease V subunit alpha [K03581; EC 3.1.11.5]
  dnaE (RAM11_02745): DNA polymerase III subunit alpha [K02337; EC 2.7.7.7]
  dnaN (RAM11_00010): DNA polymerase III subunit beta [K02338; EC 2.7.7.7]
  dnaX (RAM11_06180): DNA polymerase III subunit gamma/tau [K02343; EC 2.7.7.7]
  holA (RAM11_05430): DNA polymerase III subunit delta [K02340; EC 2.7.7.7]
  holB (RAM11_11395): DNA polymerase III subunit delta' [K02341; EC 2.7.7.7]
  dnaQ (RAM11_07170): DNA polymerase III subunit epsilon [K02342; EC 2.7.7.7]
  RAM11_07845: DNA polymerase III subunit chi [K02339; EC 2.7.7.7]
  RAM11_05200: DNA polymerase III subunit psi [K02344; EC 2.7.7.7]
  priA (RAM11_11255): primosomal protein N' [K04066; EC 5.6.2.4]
  priB (RAM11_09375): primosomal replication protein N [K02686]
  priC (RAM11_06230): primosomal replication protein PriC [K04067]
